RNA biosynthesis > RNA polymerase II-dependent transcription > transcription initiation > TATA box-binding protein (TBP) regulation
Olea europaea, MapMan bin assignment (PLAZA 5.0)

Identifier: 15.3.3.6
Parent bin: RNA biosynthesis > RNA polymerase II-dependent transcription > transcription initiation
Child terms with annotated genes: RNA biosynthesis > RNA polymerase II-dependent transcription > transcription initiation > TATA box-binding protein (TBP) regulation > NC2 regulator heterodimer (6); RNA biosynthesis > RNA polymerase II-dependent transcription > transcription initiation > TATA box-binding protein (TBP) regulation > TBP-associated factor (MOT1) (2)

RNA biosynthesis > RNA polymerase II-dependent transcription > transcription initiation > TATA box-binding protein (TBP) regulation > NC2 regulator heterodimer (6):
Oeu001006.1, Oeu008246.1, Oeu013061.1, Oeu013062.1, Oeu013452.1, Oeu031816.1

RNA biosynthesis > RNA polymerase II-dependent transcription > transcription initiation > TATA box-binding protein (TBP) regulation > TBP-associated factor (MOT1) (2):
Oeu026040.2, Oeu007492.1
